EMBL GEMs Lactobacillus ozensis DSM 23829 JCM 17196, a genome-scale metabolic model of Lactobacillus ozensis DSM 23829 JCM 17196: subsystems with one or two reactions
The model file names no subsystems; reactions are grouped by the subsystem or pathway that their identifiers have in BiGG, VMH, KEGG or MetaCyc, so a group may be only a fragment of its pathway.

Aromatic Compounds Degradation, B Ketoadipate pathway
- Succinyl-CoA + 3-Oxoadipate => 3-Oxoadipyl-CoA + Succinate in the cytosol. 3-oxoadipate CoA-transferase (EC 2.8.3.6), no gene assigned.

Benzoate degradation
- CoA + 3-Oxoadipyl-CoA => Acetyl-CoA + Succinyl-CoA in the cytosol. 3-oxoadipyl-CoA thiolase (EC 2.3.1.174), encoded by WP_056965841.1.

Transport, Outer Membrane
- 3-Oxoadipate [extracellular space] <=> 3-Oxoadipate [periplasm]. 3OXOADPt LPAREN ex RPAREN, no gene assigned.

Lipids
- Acetyl-CoA + Dodecanoyl CoA n C120CoA <=> 3-Oxotetradecanoyl-CoA + CoA in the cytosol. Acetyl CoA C acyltransferase  dodecanoyl CoA, no gene assigned.
- NAD+ + Dodecanoyl CoA n C120CoA <=> H+ + NADH + Trans Dodec 2 enoyl CoA in the cytosol. Acyl CoA dehydrogenase  dodecanoyl CoA, no gene assigned.

Aminosugars metabolism
- N-Acetyl-D-glucosamine 6-phosphate <=> N-Acetyl-D-glucosamine 1-phosphate in the cytosol. Phosphoacetylglucosamine mutase (EC 5.4.2.3), no gene assigned.

Carbohydrate Metabolism
- (S)-2-Acetolactate + H+ => CO2 + R Acetoin in the cytosol. Acetolactate decarboxylase (EC 4.1.1.5), encoded by WP_054657416.1.

Pyruvate Met
- Acetyl phosphate + H2O => Acetate + H+ + Phosphate in the cytosol. Acylphosphatase (2) (EC 3.6.1.7), encoded by WP_054657182.1.

Nucleotides
- DAMP + DATP <=> 2 DADP in the cytosol. Adenylate kinase (d form), encoded by WP_054657601.1.

Thiamine metabolism
- 5-amino-1-(5-phospho-D-ribosyl)imidazole + 2 H+ => 4-Amino-5-hydroxymethyl-2-methylpyrimidine + Glycolaldehyde + Phosphate in the cytosol. 4 amino 5 hydroxymethyl 2 methylpyrimidine synthetase, no gene assigned.

Purine metabolism (De novo)
- 5-amino-1-(5-phospho-D-ribosyl)imidazole + ATP + CO2 + H2O => 5-amino-1-(5-phospho-D-ribosyl)imidazole-4-carboxylate + ADP + 2 H+ + Phosphate in the cytosol. Phosphoribosylaminoimidazole carboxylase  ATP dependent, encoded by WP_054658033.1 and WP_056966600.1.

Redox Metabolism
- Formaldehyde + H2O + NAD+ => Formate + 2 H+ + NADH in the cytosol. Aldehyde dehydrogenase  formaldehyde  NAD (EC 1.2.1.46), encoded by WP_054658378.1.

Methylglyoxal Metabolism
- Dihydroxyacetone phosphate => Methylglyoxal + Phosphate in the cytosol. Methylglyoxal synthase (EC 4.2.3.3), encoded by WP_056966191.1 (can also be spontaneous).
- H+ + Methylglyoxal + NADPH => Acetol + NADP+ in the cytosol. Aldose reductase (methylglyoxal) (EC 1.1.1.-), encoded by WP_054658862.1.

beta-Alanine metabolism
- Beta-Alanine + Pyruvate <=> L-Alanine + Malonate semialdehyde in the cytosol. B alanine pyruvate aminotransferase (EC 2.6.1.18), no gene assigned.

Sulfur metabolism
- Adenosine 5'-phosphosulfate + Reduced thioredoxin => AMP + 2 H+ + Sulfite + Oxidized thioredoxin in the cytosol. Adenosine 5'-phosphosulfate reductase; (EC 1.8.4.10), no gene assigned.

ARG transport
- Ornithine [cytosol] + L-Arginine [extracellular space] <=> L-Arginine [cytosol] + Ornithine [extracellular space]. Arginine/ornithine antiporter, encoded by WP_056965952.1.

Aromatic Compound degradation
- ATP + CoA + 4 H+ + Benzoate => AMP + Diphosphate + Benzoyl-CoA in the cytosol. Benzoate CoA ligase (EC 6.2.1.25), no gene assigned.
- CoA + 4 H+ + O-Succinylbenzoyl-CoA <=> Succinyl-CoA + Benzoyl-CoA in the cytosol. Benzoylsuccinyl-CoA thiolase, no gene assigned.

Purine metabolism
- ATP + Deoxyadenosine => ADP + DAMP + H+ in the cytosol. Deoxyadenosine kinase (EC 2.7.1.76), encoded by WP_056966602.1.
- ATP + IDP => ADP + ITP in the cytosol. Nucleoside diphosphate kinase  ATPIDP (EC 2.7.4.6), no gene assigned.

Other Amino Acid Metabolism
- D-Alanine + H2O + O2 => Hydrogen peroxide + Ammonium + Pyruvate in the cytosol. D amino acid oxidase (EC 1.4.3.3), encoded by WP_056966333.1.

Polyprenyl Metabolism
- Farnesyl diphosphate + 7 Isopentenyl diphosphate => 7 Diphosphate + All trans Decaprenyl diphosphate in the cytosol. Decaprenyl synthase (EC 2.5.1.91), no gene assigned.
- Isopentenyl diphosphate + All trans Decaprenyl diphosphate => Diphosphate + Undecaprenyl diphosphate in the cytosol. Undecaprenyl-diphosphate synthase, encoded by WP_082605322.1.

Fatty acid synthesis
- 3 H+ + Malonyl-[acyl-carrier protein] + 2 NADPH + Octadecanoyl-ACP (n-C18:0ACP) => Acyl carrier protein + CO2 + H2O + 2 NADP+ + Eicosanoyl-ACP (n-C20:0) in the cytosol. Fatty acid biosynthesis (n-C20:0), no gene assigned.

Phosphate and sulfur
- Methanesulfonate + O2 + Flavin mononucleotide reduced => Formaldehyde + FMN + H+ + H2O + Sulfite in the cytosol. FmnRD dependent monooxygenase  methanesulfonate, no gene assigned.
- 4 H+ + 3 NADPH + Sulfite => 3 H2O + Hydrogen sulfide + 3 NADP+ in the cytosol. Sulfite reductase  NADPH2 (EC 1.8.1.2), encoded by WP_054658410.1.

Energy Metabolism
- 2 Fe3+ [extracellular space] + Ubiquinol [cytosol] => 2 Fe2+ [extracellular space] + 2 H+ [extracellular space] + Ubiquinone [cytosol]. Quinon:iron(III) oxidoreductase, no gene assigned.

Membrane bioenergetics
- FMN + H+ + NADPH => NADP+ + Flavin mononucleotide reduced in the cytosol. FMN reductase  NADPH dependent, encoded by WP_054658071.1.

Putative Transporters
- D-Glucarate [extracellular space] + H+ [extracellular space] <=> D-Glucarate [cytosol] + H+ [cytosol]. D-glucarate transport via proton symport, reversible, encoded by WP_056965629.1.

Glutamate metabolism
- ATP + L-Glutamate + Ammonium => ADP + L-Glutamine + H+ + Phosphate in the cytosol. Glutamine synthetase (EC 6.3.1.2), encoded by WP_054657150.1.

Glyoxylate and dicarboxylate metabolism
- Glycine + H2O + O2 => Glyoxylate + Hydrogen peroxide + Ammonium in the cytosol. Glycine oxidase (EC 1.4.3.19, 1.4.3.3), encoded by WP_056966333.1.

ATP-driven transport
- ATP [cytosol] + H2O [cytosol] + L-Lysine [extracellular space] => ADP [cytosol] + H+ [cytosol] + L-Lysine [cytosol] + Phosphate [cytosol]. L-lysine transport via ABC system (EC 3.6.3.21), encoded by WP_054657554.1.

Starch and sucrose metabolism
- H2O + Maltose => 2 D-Glucose in the cytosol. Alpha glucosidase (EC 3.2.1.20), encoded by WP_056966996.1.

Inositol Metabolism
- CoA + Malonate semialdehyde + NAD+ => Acetyl-CoA + CO2 + NADH in the cytosol. Methylmalonate-semialdehyde dehydrogenase (malonic semialdehyde) (EC 1.2.1.27), no gene assigned.

Mannitol Metabolism
- NAD+ + D-Mannitol => D-Fructose + H+ + NADH in the cytosol. Mannitol dehydrogenase (fructose) (EC 1.1.1.67), encoded by WP_056965814.1.
- NAD+ + D-Mannitol <=> H+ + D-Mannose + NADH in the cytosol. Mannitol dehydrogenase (EC 1.1.1.255), encoded by WP_056965814.1.

Wood Ljungadhl Pathway
- H+ + 5,10-Methylenetetrahydrofolate + 2 NADH + Ferredoxin (oxidized form 4:2) <=> 5-Methyltetrahydrofolate + 2 NAD+ + Ferredoxin (reduced form 4:2) in the cytosol. 5,10-methylenetetrahydrofolate reductase (Ferredoxin) Electron bifurcating, no gene assigned.

Nicotinate and nicotinamide metabolism
- H+ + Nicotinate + 5-Phospho-alpha-D-ribose 1-diphosphate => Nicotinate D-ribonucleotide + Diphosphate in the cytosol. NAPRTase (EC 2.4.2.11), encoded by WP_056965719.1.

Biomass and maintenance functions
- ATP + H2O => ADP + H+ + Phosphate in the cytosol. Nucleoside-triphosphatase (ATP) (EC 3.6.4.9), encoded by WP_054656944.1 or WP_056965724.1 or WP_056966384.1.
- ATP + H2O => ADP + H+ + Phosphate in the cytosol. ATP maintenance requirement (EC 3.6.1.15, 3.6.1.3, 3.6.1.5), spontaneous (no gene).

Nitrogen metabolism
- 3 Menaquinol 8 [cytosol] + 2 H+ [periplasm] + Nitrite [periplasm] => 3 Menaquinone 8 [cytosol] + 2 H2O [periplasm] + Ammonium [periplasm]. Nitrite Reductase (Menaquinole-8, periplasm), no gene assigned.

Amino Acid Metabolism
- Glyceraldehyde 3-phosphate + L-Glutamine + Alpha-D-Ribose 5-phosphate => L-Glutamate + H+ + 3 H2O + Phosphate + Pyridoxal 5'-phosphate in the cytosol. Pyridoxal-5-phosphate synthase, no gene assigned.

Respiration
- ATP + Diphosphate => ADP + Inorganic triphosphate in the cytosol. Polyphosphate kinase, encoded by WP_082605261.1.

Vitamins and Cofactor Biosynthesis
- D-4'-Phosphopantothenate + CTP + L-Cysteine => N-((R)-4-Phosphopantothenoyl)-L-cysteine + CDP + H+ + Phosphate in the cytosol. Phosphopantothenate-cysteine ligase (EC 6.3.2.5), encoded by WP_056966391.1.

Histidine metabolism
- ATP + Alpha-D-Ribose 5-phosphate <=> AMP + H+ + 5-Phospho-alpha-D-ribose 1-diphosphate in the cytosol. Phosphoribosylpyrophosphate synthetase (EC 2.7.6.1), encoded by WP_056965743.1.

Pyridoxine Metabolism
- 2 Hydrogen peroxide + Pyridoxamine => 2 H2O + Ammonium + 0.5 O2 + Pyridoxal in the cytosol. Pyridoxal oxidase (EC 1.4.3.5), no gene assigned.

Fructose and mannose metabolism
- NAD+ + D-Sorbitol => D-Fructose + H+ + NADH in the cytosol. D sorbitol dehydrogenase  D fructose producing (EC 1.1.1.15), encoded by WP_056965814.1.

Alanine, aspartate and glutamate metabolism
- Pyruvate + L-Serine <=> L-Alanine + Hydroxypyruvate in the cytosol. Serine-pyruvate aminotransferase (EC 2.6.1.51), no gene assigned.

Oxidoreduction of electron transfer metabolites
- H+ + NADPH + Succinyl-CoA <=> CoA + NADP+ + Succinic semialdehyde in the cytosol. Succinyl-coA reductase (NADPH) (EC 1.2.1.76), no gene assigned.

Glycine, serine, alanine, and threonine metabolism
- L-Allo-threonine => Acetaldehyde + Glycine in the cytosol. L-allo-Threonine Aldolase (EC 4.1.2.5), encoded by WP_054657006.1.
- L-Threonine => Acetaldehyde + Glycine in the cytosol. Threonine aldolase (EC 4.1.2.5), encoded by WP_054657006.1 or WP_056967023.1.

Nucleotide interconversion
- DUMP + Reduced FMN + 5,10-Methylenetetrahydrofolate => DTMP + FMN + 5,6,7,8-Tetrahydrofolate in the cytosol. TMDSf (EC 2.1.1.45), no gene assigned.

Tryptophan metabolism
- 2-Oxoglutarate + L-Tryptophan <=> L-Glutamate + Indolepyruvate in the cytosol. Tryptophan transaminase (EC 2.6.1.27), encoded by WP_054657313.1.

Aminosugar metabolism
- H2O + UDP-N-acetyl-D-glucosamine => N-Acetyl-D-mannosamine + H+ + UDP in the cytosol. UDP-N-acetyl-D-glucosamine 2-epimerase (Hydrolysis) (EC 5.1.3.7), encoded by WP_056966245.1.